Carbohydrate-active enzymes of one genome, by CAZy family (locus or protein name [GenBank protein]).
Glycoside Hydrolases (GH) in 44 proteins; GlycosylTransferases (GT) in 58 proteins; Polysaccharide Lyases (PL) in 1 proteins; Carbohydrate Esterases (CE) in 13 proteins; Auxiliary Activitys (AA) in 3 proteins; Carbohydrate-Binding Modules (CBM) in 27 proteins

GH1 (2): MC28_2929 (InfB) [AFU14351.1]; MC28_0203 [AFU11625.1]
GH3 (1): MC28_2176 [AFU13598.1]
GH4 (2): MC28_4441 [AFU15863.1]; MC28_F119 [AFU17563.1]
GH5 (1): MC28_G027 [AFU17760.1]
GH8 (1): MC28_1874 [AFU13296.1]
GH13 (5): MC28_5357 [AFU16779.1]; MC28_2635 [AFU14057.1]; MC28_0376 (Prsa2) [AFU11798.1]; MC28_3305 [AFU14727.1]; MC28_5094 [AFU16516.1]
GH13+CBM20 (1): MC28_G057 [AFU17790.1]
GH18 (3): MC28_2756 [AFU14178.1]; MC28_2665 (fragment) [AFU14087.1]; MC28_2888 [AFU14310.1]
GH18+CBM2 (1): MC28_5109 [AFU16531.1]
GH18+CBM5 (1): MC28_F106 [AFU17550.1]
GH18+CE4+GT2 (1): MC28_2574 [AFU13996.1]
GH23 (9): MC28_F010 [AFU17454.1]; MC28_0906 [AFU12328.1]; MC28_G289 [AFU18022.1]; MC28_D127 (fragment) [AFU17176.1]; MC28_F136 [AFU17580.1]; MC28_G265 (fragment) [AFU17998.1]; MC28_E180 [AFU17439.1]; MC28_D027 (fragment) [AFU17076.1]; MC28_G266 (fragment) [AFU17999.1]
GH25 (4): MC28_1544 [AFU12966.1]; MC28_2589 [AFU14011.1]; MC28_2822 (fragment) [AFU14244.1]; MC28_3152 (PdhA) [AFU14574.1]
GH73 (2): MC28_0470 [AFU11892.1]; MC28_5122 [AFU16544.1]
GH113 (1): MC28_2393 [AFU13815.1]
GH126 (1): MC28_4456 [AFU15878.1]
GH170 (3): MC28_0100 [AFU11522.1]; MC28_0065 [AFU11487.1]; MC28_0071 [AFU11493.1]
GHnc (1): MC28_1175 [AFU12597.1]
GT1 (3): MC28_1987 [AFU13409.1]; MC28_1294 (NarH) [AFU12716.1]; MC28_1841 [AFU13263.1]
GT2 (12): MC28_4667 [AFU16089.1]; MC28_2577 [AFU13999.1]; MC28_1446 [AFU12868.1]; MC28_0429 [AFU11851.1]; MC28_0434 (fragment) [AFU11856.1]; MC28_2858 [AFU14280.1]; MC28_3462 [AFU14884.1]; MC28_4472 [AFU15894.1]; MC28_4503 [AFU15925.1]; MC28_4661 (fragment) [AFU16083.1]; MC28_G035 [AFU17768.1]; MC28_G036 (fragment) [AFU17769.1]
GT2+GT2 (3): MC28_1151 [AFU12573.1]; MC28_5234 [AFU16656.1]; MC28_5231 (TaL) [AFU16653.1]
GT4 (10): MC28_4654 (GltX) [AFU16076.1]; MC28_0769 [AFU12191.1]; MC28_2855 [AFU14277.1]; MC28_2856 [AFU14278.1]; MC28_2859 (fragment) [AFU14281.1]; MC28_2860 (fragment) [AFU14282.1]; MC28_4048 [AFU15470.1]; MC28_4502 [AFU15924.1]; MC28_4506 [AFU15928.1]; MC28_E055 (possible fragment) [AFU17314.1]
GT4+GT2 (2): MC28_4981 [AFU16403.1]; MC28_4997 [AFU16419.1]
GT5 (1): MC28_4154 [AFU15576.1]
GT26 (1): MC28_4653 (IspF) [AFU16075.1]
GT28 (4): MC28_3545 [AFU14967.1]; MC28_5237 [AFU16659.1]; MC28_2916 [AFU14338.1]; MC28_3132 [AFU14554.1]
GT35 (1): MC28_4153 (Oxaa2) [AFU15575.1]
GT51 (7): MC28_5267 [AFU16689.1]; MC28_0301 [AFU11723.1]; MC28_4608 [AFU16030.1]; MC28_0690 [AFU12112.1]; MC28_1554 [AFU12976.1]; MC28_G142 [AFU17875.1]; MC28_0783 [AFU12205.1]
GT119 (8): MC28_3133 [AFU14555.1]; MC28_3234 [AFU14656.1]; MC28_1100 [AFU12522.1]; MC28_3450 [AFU14872.1]; MC28_F137 [AFU17581.1]; MC28_0428 [AFU11850.1]; MC28_G016 [AFU17749.1]; MC28_0272 [AFU11694.1]
GT122 (1): MC28_2857 [AFU14279.1]
GTnc (2): MC28_G041 [AFU17774.1]; MC28_4505 [AFU15927.1]
PL9 (1): MC28_G395 (fragment) [AFU18128.1]
CE4 (10): MC28_4436 [AFU15858.1]; MC28_1167 [AFU12589.1]; MC28_1023 [AFU12445.1]; MC28_G160 [AFU17893.1]; MC28_1180 [AFU12602.1]; MC28_5149 [AFU16571.1]; MC28_2764 (GlnR) [AFU14186.1]; MC28_2129 [AFU13551.1]; MC28_3030 [AFU14452.1]; MC28_4862 [AFU16284.1]
CE9 (1): MC28_3347 [AFU14769.1]
CE14 (1): MC28_0768 [AFU12190.1]
AA10 (1): MC28_2013 [AFU13435.1]
AA10+CBM5 (2): MC28_1720 [AFU13142.1]; MC28_1985 [AFU13407.1]
CBM5 (5): MC28_F084 [AFU17528.1]; MC28_F124 [AFU17568.1]; MC28_F249 [AFU17693.1]; MC28_G310 [AFU18043.1]; MC28_F125 [AFU17569.1]
CBM13 (6): MC28_C065 [AFU17013.1]; MC28_D171 [AFU17220.1]; MC28_E065 [AFU17324.1]; MC28_E164 [AFU17423.1]; MC28_F002 [AFU17446.1]; MC28_E079 [AFU17338.1]
CBM13+CBM13 (1): MC28_E051 [AFU17310.1]
CBM32 (1): MC28_G179 [AFU17912.1]
CBM34+GH13 (1): MC28_3304 [AFU14726.1]
CBM41+CBM48+GH13 (1): MC28_1929 [AFU13351.1]
CBM48+GH13 (1): MC28_4157 [AFU15579.1]
CBM50 (2): MC28_0714 [AFU12136.1]; MC28_3718 (probable fragment) [AFU15140.1]
CBM50+CBM50 (1): MC28_2932 [AFU14354.1]
CBM68+CBM48+GH13 (1): MC28_3982 [AFU15404.1]

Together, these records describe Bacillus thuringiensis MC28.